Organism: Fasciolopsis buskii. Proteins placed by automatic annotation (unreviewed entries).

Member: very-long-chain (3R)-3-hydroxyacyl-CoA dehydratase (EC 4.2.1.134). Genes: FBUS_09093 (A0A8E0RVG3)
  a very-long-chain (3R)-3-hydroxyacyl-CoA = a very-long-chain (2E)-enoyl-CoA + H2O [RHEA:45812]
Other members. Genes: FBUS_09243 (A0A8E0RPR1)

Pathway: fatty acid biosynthesis (lipid metabolism) in Fasciolopsis buskii.
